Coenzyme metabolism > chlorophyll metabolism > chlorophyll catabolism > chlorophyll dephytylase (CLD)
Vaccinium macrocarpon, MapMan bin assignment (PLAZA 5.0)

Identifier: 7.13.2.2
Parent bin: Coenzyme metabolism > chlorophyll metabolism > chlorophyll catabolism

Genes assigned to this bin (1):
- vmacro00901
